A KEGG organism pathway
Organism: Desulfurobacterium thermolithotrophum (Prokaryotes > Bacteria > Aquificota > Desulfurobacterium)
Projected from a reference pathway through KEGG orthologs, so not all of it need apply to this organism.
Only part of this genome's gene assignments is listed here.

## Reaction sequence 1
Step 1: L-Glutamate => L-Glutamyl 5-phosphate. ATP + L-Glutamate <=> ADP + L-Glutamyl 5-phosphate (R00239, EC 2.7.2.11). Catalysed by glutamate 5-kinase: Dester_0268.
Step 2: L-Glutamyl 5-phosphate => L-Glutamate 5-semialdehyde. L-Glutamate 5-semialdehyde + Orthophosphate + NADP+ <=> L-Glutamyl 5-phosphate + NADPH + H+ (R03313, EC 1.2.1.41). Catalysed by glutamate-5-semialdehyde dehydrogenase: Dester_1058.
Step 3: L-Glutamate 5-semialdehyde <=> (S)-1-Pyrroline-5-carboxylate. L-Glutamate 5-semialdehyde <=> (S)-1-Pyrroline-5-carboxylate + H2O (R03314). Non-enzymatic.
Step 4: (S)-1-Pyrroline-5-carboxylate <=> L-Proline. L-Proline + NADP+ <=> (S)-1-Pyrroline-5-carboxylate + NADPH + H+ (R01251, EC 1.5.1.2). Catalysed by pyrroline-5-carboxylate reductase: Dester_0472, Dester_0485.

## Reaction sequence 2 (genes listed for only part of it)
Step 1: L-Arginine => Agmatine. Reaction R00566.
Step 2: Agmatine => Putrescine. Agmatine + H2O <=> Putrescine + Urea (R01157, EC 3.5.3.11). Catalysed by agmatinase: Dester_0227.
Step 3: New starting compound: S-Adenosyl-L-methionine => S-Adenosylmethioninamine. S-Adenosyl-L-methionine + H+ <=> S-Adenosylmethioninamine + CO2 (R00178, EC 4.1.1.50). Catalysed by S-adenosylmethionine decarboxylase: Dester_0994, Dester_1117.
Step 4: S-Adenosylmethioninamine + Putrescine => Spermidine. S-Adenosylmethioninamine + Putrescine <=> 5'-Methylthioadenosine + Spermidine (R01920, EC 2.5.1.16). Catalysed by spermidine synthase: Dester_0228.

## Further reactions
  (S)-1-Pyrroline-5-carboxylate <=> L-Proline. L-Proline + NAD+ <=> (S)-1-Pyrroline-5-carboxylate + NADH + H+ (R01248, EC 1.5.1.2). Catalysed by pyrroline-5-carboxylate reductase: Dester_0472, Dester_0485.
  N-Methylhydantoin <=> N-Carbamoylsarcosine. ATP + N-Methylhydantoin + 2 H2O <=> ADP + Orthophosphate + N-Carbamoylsarcosine (R03187, EC 3.5.2.14). Catalysed by N-methylhydantoinase A: Dester_0093; N-methylhydantoinase B: Dester_0096.
  L-1-Pyrroline-3-hydroxy-5-carboxylate => Hydroxyproline. Hydroxyproline + NAD+ <=> L-1-Pyrroline-3-hydroxy-5-carboxylate + NADH + H+ (R03291, EC 1.5.1.2). Catalysed by pyrroline-5-carboxylate reductase: Dester_0472, Dester_0485.
  L-1-Pyrroline-3-hydroxy-5-carboxylate => Hydroxyproline. Hydroxyproline + NADP+ <=> L-1-Pyrroline-3-hydroxy-5-carboxylate + NADPH + H+ (R03293, EC 1.5.1.2). Catalysed by pyrroline-5-carboxylate reductase: Dester_0472, Dester_0485.
  L-erythro-4-Hydroxyglutamate => (4R)-4-Hydroxy-2-oxoglutarate. L-erythro-4-Hydroxyglutamate + 2-Oxoglutarate <=> (4R)-4-Hydroxy-2-oxoglutarate + L-Glutamate (R05052, EC 2.6.1.1). Catalysed by aspartate aminotransferase: Dester_1115.

Name of this pathway: Arginine and proline metabolism - Desulfurobacterium thermolithotrophum
KEGG pathway dte00330
Class: Metabolism > Amino acid metabolism

## Modules complete in this genome
  Proline biosynthesis, glutamate => proline (M00015)
